A KEGG organism pathway
Organism: Egretta garzetta (little egret) (Eukaryotes > Animals > Birds > other Neoaves)
The steps and any description are KEGG's general ones. This genome's genes are matched to them by orthology.
Only part of this genome's gene assignments is listed here.

[Interactions and regulation (reference wiring, genes placed by orthology)]
- PTCH1/PTCH2 inhibits SMO.
- GPR161 activates 3',5'-Cyclic AMP.
- 3',5'-Cyclic AMP activates PRKACB.
- PRKACB binds CSNK1A1 group (CSNK1A1, CSNK1G3, CSNK1G1, CSNK1G2, CSNK1D, CSNK1E) and GSK3B.
- PRKACB activates GLI1/GLI2 by phosphorylation.
- GLI1/GLI2 binds SUFU and KIF7.
- SHH binds DISP1.
- HHATL inhibits HHAT.
- IQCE binds the complex of EFCAB7 + EVC/EVC2.
- The complex of ARRB1 + KIF3A activates GLI1/GLI2.
- KIF3A binds ARRB1.
- ARRB1 binds GPR161.
- HHIP inhibits SHH.
- SHH activates PTCH1/PTCH2 and LRP2/BOC/CDON.
- PTCH1/PTCH2 binds LRP2/BOC/CDON.
- MGRN1 inhibits SMO.
- MOSMO inhibits SMO.
- EVC/EVC2 binds SMO.
- SMO inhibits PRKACB.
- SMO binds ARRB1.
- GRK3/104129654 [ADRBK] binds CSNK1A1 group.
- GRK3/104129654 [ADRBK] activates SMO.
- CSNK1A1 group activates SMO by phosphorylation.
- GLI1/GLI2 represses expression of GLI1/GLI2, PTCH1/PTCH2, HHIP and CCND1/CCND2.
- CUL1 binds BTRC/FBXW11.
- The complex of CUL1 + BTRC/FBXW11 ubiquitinates GLI1/GLI2.
- SMURF2/SMURF1 ubiquitinates PTCH1/PTCH2.
- The complex of CUL3 + SPOPL/SPOP ubiquitinates SUFU.
- CUL3 binds SPOPL/SPOP.
- The complex of SPOPL/SPOP + CUL3 ubiquitinates GLI1/GLI2.
- GLI1/GLI2 induces expression of GLI1/GLI2, PTCH1/PTCH2, HHIP and CCND1/CCND2.

[Genes]
- GRK3 (104128318): beta-adrenergic receptor kinase 2 [K00910; EC 2.7.11.15]
- 104129654: beta-adrenergic receptor kinase 1-like [K00910; EC 2.7.11.15]
- GSK3B (104126562): glycogen synthase kinase-3 beta [K03083; EC 2.7.11.26]
- CUL1 (104124772): cullin-1 [K03347]
- BTRC (104125612): F-box/WD repeat-containing protein 1A [K03362]
- FBXW11 (104135945): F-box/WD repeat-containing protein 11 [K03362]
- CUL3 (104135464): cullin-3 [K03869]
- PRKACB (104122904): cAMP-dependent protein kinase catalytic subunit beta isoform X1 [K04345; EC 2.7.11.11]
- ARRB1 (104126509): beta-arrestin-1 [K04439]
- CCND1 (104124693): G1/S-specific cyclin-D1 [K04503]
- SMURF2 (104123735): E3 ubiquitin-protein ligase SMURF2 [K04678; EC 2.3.2.26]
- SMURF1 (104132630): E3 ubiquitin-protein ligase SMURF1 [K04678; EC 2.3.2.26]
- PTCH1 (104125901): patched 1 [K06225]
- SMO (104124036): smoothened [K06226]
- SUFU (104125605): suppressor of fused [K06229]
- HHIP (104130596): hedgehog interacting protein [K06231]
- LRP2 (104128039): low-density lipoprotein receptor-related protein 2 [K06233]
- GPR161 (104126022): G protein-coupled receptor 161 [K08439]
- CSNK1A1 (104133624): casein kinase I isoform alpha [K08957; EC 2.7.11.1]
- CSNK1G3 (104124236): casein kinase I isoform gamma-3 isoform X1 [K08958; EC 2.7.11.1]
- CSNK1G1 (104130815): casein kinase I isoform gamma-1 isoform X1 [K08958; EC 2.7.11.1]
- CSNK1G2 (104131111): casein kinase I isoform gamma-2 [K08958; EC 2.7.11.1]
- CSNK1D (104131130): casein kinase I isoform delta [K08959; EC 2.7.11.1]
- CSNK1E (104134320): casein kinase I isoform epsilon [K08960; EC 2.7.11.1]
- CCND2 (104124210): G1/S-specific cyclin-D2 isoform X1 [K10151]
- KIF3A (104133718): kinesin family member 3A [K10394]
- SPOPL (104129541): speckle-type POZ protein-like isoform X1 [K10523]
- SPOP (104131240): speckle-type POZ protein [K10523]
- MGRN1 (104121960): E3 ubiquitin-protein ligase MGRN1 [K10604; EC 2.3.2.27]
- PTCH2 (104126290): patched 2 [K11101]
- SHH (104125281): sonic hedgehog [K11988]
- GLI1 (104128921): zinc finger protein GLI1 [K16797]
- GLI2 (104128116): LOW QUALITY PROTEIN: zinc finger protein GLI2 [K16798]
- KIF7 (104123606): kinesin family member 7 [K18806]
- EVC (104123276): ellis van creveld syndrome protein 1 [K19605]
- EVC2 (104123277): ellis van creveld syndrome protein 2 [K19608]
- BOC (104126052): brother of CDO [K20020]
- CDON (104129201): cell adhesion molecule-related/down-regulated by oncogenes [K20033]
- MOSMO (104135828): modulator of smoothened protein [K23663]
- EFCAB7 (104123933): EF-hand calcium-binding domain-containing protein 7 [K23852]
- IQCE (104132619): IQ domain-contaning protein E [K24677]
- HHAT (104128723): protein-cysteine N-palmitoyltransferase HHAT [K24678; EC 2.3.1.-]
- HHATL (104124589): protein-cysteine N-palmitoyltransferase HHAT-like protein [K24679]
- DISP1 (104124738): protein dispatched 1 [K24680]
- SCUBE2 (104123153): signal peptide, CUB and EGF-like domain-containing protein 2 [K24706]

This pathway is Hedgehog signaling pathway - Egretta garzetta (little egret).
KEGG pathway egz04340
Class: Environmental Information Processing > Signal transduction
